Glycerol degradation via glycerol kinase pathway in Luteibacter yeojuensis

Class: Polyol metabolism. Proteins placed by automatic annotation (unreviewed entries).

Sub-pathway: sn-glycerol 3-phosphate from glycerol
Step 1 of 1: glycerol kinase (EC 2.7.1.30). Genes: glpK (VI08_19210, A0A0F3K4B0), glpK (HBF32_17585, A0A7X5QXL1)
  glycerol + ATP = sn-glycerol 3-phosphate + ADP + H(+) [RHEA:21644]
